One subsystem of EMBL GEMs Zobellia uliginosa MAR 2009 138, a genome-scale metabolic model of Zobellia uliginosa MAR 2009 138: 3 reactions and 1 gene.
The model file names no subsystems; reactions are grouped by the subsystem or pathway that their identifiers have in BiGG, VMH, KEGG or MetaCyc, so a group may be only a fragment of its pathway.

reaction | equation | compartment | EC | gene rule | PMID
Mevalonate kinase  atp | ATP + R Mevalonate → ADP + H+ + R 5 Phosphomevalonate | cytosol | 2.7.1.36 | - | -
Phosphomevalonate kinase | ATP + R 5 Phosphomevalonate → ADP + R 5 Diphosphomevalonate | cytosol | 2.7.4.2 | - | -
Diphosphomevalonate decarboxylase | ATP + R 5 Diphosphomevalonate → ADP + CO2 + Isopentenyl diphosphate + Phosphate | cytosol | 4.1.1.33 | WP_038235859.1 | -

Subsystem: Sterol Biosynthesis